Thiamine metabolism - Leuconostoc gelidum JB7
KEGG pathway lge00730
Organism: Leuconostoc gelidum JB7 (Prokaryotes > Bacteria > Bacilli > Leuconostoc)
Derived from the reference map by orthology, which does not show that the pathway is active here.
Class: Metabolism > Metabolism of cofactors and vitamins

Thiamine salvage pathway, HMP/HET => TMP (module M00899, complete in this genome):
1) 5-(2-Hydroxyethyl)-4-methylthiazole => 4-Methyl-5-(2-phosphooxyethyl)thiazole. ATP + 5-(2-Hydroxyethyl)-4-methylthiazole <=> ADP + 4-Methyl-5-(2-phosphooxyethyl)thiazole (R04448, EC 2.7.1.50). Catalysed by hydroxyethylthiazole kinase: C269_07655.
2) New starting compound: 4-Amino-5-hydroxymethyl-2-methylpyrimidine => 4-Amino-2-methyl-5-(phosphooxymethyl)pyrimidine. ATP + 4-Amino-5-hydroxymethyl-2-methylpyrimidine <=> ADP + 4-Amino-2-methyl-5-(phosphooxymethyl)pyrimidine (R03471, EC 2.7.1.49). Catalysed by hydroxymethylpyrimidine/phosphomethylpyrimidine kinase: C269_01480, C269_07650.
3) 4-Amino-2-methyl-5-(phosphooxymethyl)pyrimidine => 4-Amino-5-hydroxymethyl-2-methylpyrimidine diphosphate. ATP + 4-Amino-2-methyl-5-(phosphooxymethyl)pyrimidine <=> ADP + 4-Amino-5-hydroxymethyl-2-methylpyrimidine diphosphate (R04509, EC 2.7.4.7). Catalysed by hydroxymethylpyrimidine/phosphomethylpyrimidine kinase: C269_01480, C269_07650.
4) 4-Amino-5-hydroxymethyl-2-methylpyrimidine diphosphate + 4-Methyl-5-(2-phosphooxyethyl)thiazole => Thiamin monophosphate. 4-Amino-5-hydroxymethyl-2-methylpyrimidine diphosphate + 4-Methyl-5-(2-phosphooxyethyl)thiazole <=> Diphosphate + Thiamin monophosphate (R03223, EC 2.5.1.3). Catalysed by thiamine-phosphate pyrophosphorylase: C269_07645.

Further reactions:
- 4-Amino-5-hydroxymethyl-2-methylpyrimidine diphosphate + 2-(2-Carboxy-4-methylthiazol-5-yl)ethyl phosphate => Thiamin monophosphate. 4-Amino-5-hydroxymethyl-2-methylpyrimidine diphosphate + 2-(2-Carboxy-4-methylthiazol-5-yl)ethyl phosphate <=> Thiamin monophosphate + Diphosphate + CO2 (R10712, EC 2.5.1.3). Catalysed by thiamine-phosphate pyrophosphorylase: C269_07645.
- Thiamin monophosphate => Thiamine. Thiamin monophosphate + H2O <=> Thiamine + Orthophosphate (R02135, EC 3.1.3.100). Catalysed by ribosome biogenesis GTPase / thiamine phosphate phosphatase: C269_06395.
- Thiamine => Thiamin diphosphate. ATP + Thiamine <=> AMP + Thiamin diphosphate (R00619, EC 2.7.6.2). Catalysed by thiamine pyrophosphokinase: C269_06385.
- Thiamin diphosphate => Thiamin monophosphate. Thiamin diphosphate + H2O <=> Thiamin monophosphate + Orthophosphate (R00615, EC 3.6.1.-). Catalysed by ribosome biogenesis GTPase / thiamine phosphate phosphatase: C269_06395.
- Thiamin diphosphate => Thiamin triphosphate. Thiamin diphosphate + ADP <=> Thiamin triphosphate + AMP (R11319, EC 2.7.4.3). Catalysed by adenylate kinase: C269_08185.
- Thiamine => 4-Amino-5-hydroxymethyl-2-methylpyrimidine + 5-(2-Hydroxyethyl)-4-methylthiazole. Thiamine + H2O <=> 4-Amino-5-hydroxymethyl-2-methylpyrimidine + 5-(2-Hydroxyethyl)-4-methylthiazole + H+ (R02133, EC 3.5.99.2). Catalysed by thiaminase (transcriptional activator TenA): C269_02280.
- 4-Amino-5-aminomethyl-2-methylpyrimidine => 4-Amino-5-hydroxymethyl-2-methylpyrimidine. 4-Amino-5-aminomethyl-2-methylpyrimidine + H2O <=> 4-Amino-5-hydroxymethyl-2-methylpyrimidine + Ammonia (R09993, EC 3.5.99.2). Catalysed by thiaminase (transcriptional activator TenA): C269_02280.

Modules complete in this genome:
- Thiamine salvage pathway, HMP/HET => TMP (M00899)
